Organism: Saccharomyces cerevisiae

Inferred computationally, by protein orthology, from the curated human pathway; names of forms and residue numbers follow that pathway's proteins.

Steps:

Step 1. PA is converted to CDP-DAG by CDS2
Equation: CTP [mitochondrial matrix] + PA [mitochondrial inner membrane] => PPi [mitochondrial matrix] + CDP-DAG [mitochondrial inner membrane]
Enzyme or catalyst: CDS1(1-445) [mitochondrial inner membrane], phosphatidate cytidylyltransferase activity (EC 2.7.7.41)
Where:
  PA = phosphatidate(2-)
  CDP-DAG = CDP-diacylglycerol(2-)
PMID: 3718705, 9407135, 8380172
Leads on, in another pathway, to: PG and CDP-DAG are converted to CL by CRLS1

Participating genes (1): CDS1

Pathway: Synthesis of PG
Reactome R-SCE-1483148; GO: phosphatidylglycerol biosynthetic process (GO:0006655)

Parent pathway: Glycerophospholipid biosynthesis

PMID: 3718705, 9407135, 7968268